Organism: Leersia perrieri

Inferred computationally, by protein orthology, from the curated rice pathway; names of forms and residue numbers follow that pathway's proteins.

Steps:

Step 1. ent-sandaracopimaradiene synthase
Equation: ent-copalyl diphosphate → ent-sandaracopimaradiene + PPi
Compartment: plastid stroma
Catalysed by: LPERR12G10410, carbon-oxygen lyase activity, acting on phosphates (EC 4.2.3)
Where:
  ent-copalyl diphosphate = 5beta,9alpha,10alpha-labda-8(20),13-dien-15-yl diphosphate
  ent-sandaracopimaradiene = ent-sandaracopimara-8(14),15-diene

Genes (1): LPERR12G10410

Pathway: Oryzalexin A-F biosynthesis
Plant Reactome R-LPE-1119371; GO: diterpene phytoalexin biosynthetic process (GO:0051502)

Part of: Secondary metabolism